Peptidyl-diphthamide biosynthesis in Sphaerulina musiva SO2202

Class: Protein modification. Proteins placed by automatic annotation (unreviewed entries).

Member: 2-(3-amino-3-carboxypropyl)histidine synthase (EC 2.5.1.108). Genes: SEPMUDRAFT_130238 (N1QNR4)
  L-histidyl-[translation elongation factor 2] + S-adenosyl-L-methionine = 2-[(3S)-amino-3-carboxypropyl]-L-histidyl-[translation elongation factor 2] + S-methyl-5'-thioadenosine + H(+) [RHEA:36783]
Member: diphthine methyl ester synthase (EC 2.1.1.314). Genes: SEPMUDRAFT_44272 (M3D3G9)
  2-[(3S)-amino-3-carboxypropyl]-L-histidyl-[translation elongation factor 2] + 4 S-adenosyl-L-methionine = diphthine methyl ester-[translation elongation factor 2] + 4 S-adenosyl-L-homocysteine + 3 H(+) [RHEA:42652]
Member. Genes: SEPMUDRAFT_29292 (N1QMX9)
  [3Fe-4S](1+)-[protein] + Fe(2+)-[Dph3] = [3Fe-4S](0)-[protein] + Fe(3+)-[Dph3] [RHEA:71235]
  2 [3Fe-4S](0)-[protein] + 2 Fe(2+)-[Dph3] + NADH = 2 [4Fe-4S](1+)-[protein] + 2 [Dph3] + NAD(+) + H(+) [RHEA:71239]
Other members. Genes: SEPMUDRAFT_71568 (M3CCZ4), SEPMUDRAFT_145558 (N1QLY1)
